Polypeptide chain elongation in Kluyveromyces lactis NRRL Y-1140

Class: Protein biosynthesis. Proteins placed by automatic annotation (unreviewed entries).

Member. Genes: KLLA0_F12210g (Q6CKA7)
  ATP + H2O = ADP + phosphate + H(+) [RHEA:13065]
